One subsystem of 86105.3 (emmamglass/ProbioticsAndWomensHealth), a genome-scale metabolic model of Candidatus Jidaibacter acanthamoebae: 7 reactions and 9 genes.
The model file names no subsystems; reactions are grouped by the subsystem or pathway that their identifiers have in BiGG, VMH, KEGG or MetaCyc, so a group may be only a fragment of its pathway.
Gene identifiers with a prefix, such as rob:CK5_16530, appear to be sequence matches in KEGG and can belong to other species.

reaction | equation | compartment | EC | gene rule | PMID
ATP:carbamate phosphotransferase | Carbamate + ATP ⇌ ADP + Carbamoylphosphate | cytosol | 2.7.2.2 | haxi:HAALTHF_04080n | -
reduced ferredoxin:dinitrogen oxidoreductase (ATP-hydrolysing) | N2 + 16 H2O + 16 ATP + 8 Reducedferredoxin ⇌ 16 ADP + 16 Phosphate + 2 NH3 + 6 H+ + 8 Oxidizedferredoxin + H2 | cytosol | 1.18.6.1 | rob:CK5_16530 or awo:Awo_c07940 | -
Hydroxylamine Reductase (Nadh) | Hydroxylamine + NADH + 2 H+ → H2O + NAD + NH3 | cytosol | 1.7.1.10, 1.7.99.1 | metl:U737_19815 | -
Nitrite Reductase (No-Forming) | Nitrite + Cytochrome c2+ + H+ ⇌ Cytochrome c3+ + NO + H2O | cytosol | 1.7.2.1 | bbet:F8237_21545 or metl:U737_19815 | -
ammonia:ferricytochrome-c oxidoreductase | 2 H2O + NH3 + 6 Cytochrome c3+ ⇌ 7 H+ + Nitrite + 6 Cytochrome c2+ | cytosol | 1.7.2.2 | dak:DaAHT2_0048 or pfq:QQ39_17445 or stm:STM4281 | -
Nitric-Oxide:Oxidized Azurin Oxidoreductase | Oxidized azurin + H2O + NO ⇌ Reduced azurin + H+ + Nitrite | cytosol | 1.7.2.1 | bbet:F8237_21545 or metl:U737_19815 | -
ammonium-hydroxide:NADP+ oxidoreductase | 3 NADH + 4 H+ + Nitrite → NH4OH + H2O + 3 NAD | cytosol | 1.7.1.4 | aprs:BI364_15200 | -

Genes: haxi:HAALTHF_04080n, bbet:F8237_21545, metl:U737_19815, rob:CK5_16530, awo:Awo_c07940, dak:DaAHT2_0048, pfq:QQ39_17445, stm:STM4281, aprs:BI364_15200

Subsystem: Nitrogen metabolism